Pathway: EGFR tyrosine kinase inhibitor resistance - Saimiri boliviensis boliviensis (Bolivian squirrel monkey)
KEGG pathway sbq01521
Organism: Saimiri boliviensis boliviensis (Bolivian squirrel monkey) (Eukaryotes > Animals > Mammals > Primates)
The steps and any description are KEGG's general ones. This genome's genes are matched to them by orthology.
Class: Human Diseases > Drug resistance: antineoplastic

EGFR is a tyrosine kinase that participates in the regulation of cellular homeostasis. EGFR also serves as a stimulus for cancer growth. EGFR gene mutations and protein overexpression, both of which activate down- stream pathways, are associated with cancers, especially lung cancer. Several tyrosine kinase inhibitor (TKI) therapies against EGFR are currently administered and are initially effective in cancer patients who have EGFR mutations or aberrant activation of EGFR. However, the development of TKI resistance is common and results in the recurrence of tumors. Studies over the last decade have identified mechanisms that drive resistance to EGFR TKI treatment. Most outstanding mechanisms are: the secondary EGFR mutation (T790M), activation of alternative pathways (c-Met, HGF, AXL), aberrance of the downstream pathways (K-RAS mutations, loss of PTEN), impairment of the EGFR-TKIs-mediated apoptosis pathway (BCL2-like 11/BIM deletion polymorphism), histologic transformation, etc.

Interactions and regulation (reference wiring, genes placed by orthology):
- EGF activates EGFR, the complex of ERBB2 + EGFR and the complex of EGFR + ERBB3.
- The complex of ERBB2 + EGFR activates JAK1, SRC, GAB1, PLCG1/PLCG2 and SHC1 group (SHC1, SHC2, SHC3, SHC4, 101047748 [SHC1]).
- SRC activates STAT3 by phosphorylation.
- JAK1 activates STAT3 by phosphorylation.
- STAT3 binds STAT3.
- GAB1 activates PIK3CB group (PIK3CB, PIK3CA, PIK3CD, PIK3R1, PIK3R2, PIK3R3).
- PIK3CB group activates Phosphatidylinositol-3,4,5-trisphosphate.
- Phosphatidylinositol-3,4,5-trisphosphate activates AKT1/AKT2/AKT3.
- AKT1/AKT2/AKT3 activates MTOR by phosphorylation.
- AKT1/AKT2/AKT3 inhibits BAD, GSK3B and FOXO3 by phosphorylation.
- FOXO3 induces expression of BCL2L11.
- MTOR activates RPS6KB2/RPS6KB1 by phosphorylation.
- MTOR inhibits EIF4EBP1/101030055 [EIF4EBP1] by phosphorylation.
- RPS6KB2/RPS6KB1 activates RPS6.
- EIF4EBP1/101030055 [EIF4EBP1] inhibits EIF4E1B/EIF4E/EIF4E2.
- SHC1 group activates GRB2.
- GRB2 activates SOS1/SOS2.
- SOS1/SOS2 activates HRAS/KRAS/NRAS.
- HRAS/KRAS/NRAS activates BRAF/RAF1/ARAF.
- BRAF/RAF1/ARAF activates MAP2K1/MAP2K2 by phosphorylation.
- MAP2K1/MAP2K2 activates MAPK3/MAPK1 by phosphorylation.
- MAPK3/MAPK1 inhibits BCL2L11 by phosphorylation.
- BCL2L11 activates BAX.
- BCL2L11 inhibits BCL2L1 and BCL2.
- BCL2L1 inhibits BAX.
- BCL2 inhibits BAX.
- PLCG1/PLCG2 activates Diacylglycerol.
- Diacylglycerol activates PRKCA/PRKCB/PRKCG.
- PRKCA/PRKCB/PRKCG indirectly activates BRAF/RAF1/ARAF.
- EGFR activates JAK1, SRC, GAB1, PLCG1/PLCG2 and SHC1 group.
- The complex of EGFR + ERBB3 activates JAK1, SRC, GAB1, PLCG1/PLCG2 and SHC1 group.
- TGFA activates EGFR, the complex of ERBB2 + EGFR and the complex of EGFR + ERBB3.
- Gefitinib (JP19/USAN/INN) inhibits EGFR (this link is lost in the disease state).
- Erlotinib (INN) inhibits EGFR (this link is lost in the disease state).
- NRG1/NRG2 activates the complex of EGFR + ERBB3 and the complex of ERBB3 + ERBB2.
- The complex of ERBB3 + ERBB2 activates JAK1, SRC, GAB1, PLCG1/PLCG2 and SHC1 group.
- PTEN inhibits Phosphatidylinositol-3,4,5-trisphosphate (this link is lost in the disease state).
- HGF activates the complex of MET + ERBB3 and MET.
- MET activates ERBB3 by phosphorylation.
- MET activates JAK1, SRC, GAB1, PLCG1/PLCG2 and SHC1 group.
- The complex of MET + ERBB3 activates JAK1, SRC, GAB1, PLCG1/PLCG2 and SHC1 group.
- IGF1 activates IGF1R.
- IGF1R activates JAK1, SRC, GAB1, PLCG1/PLCG2 and SHC1 group.
- VEGFA activates KDR.
- KDR activates JAK1, SRC, GAB1, PLCG1/PLCG2 and SHC1 group.
- PDGFA group (PDGFA, PDGFB, PDGFC, PDGFD) activates PDGFRA/PDGFRB.
- PDGFRA/PDGFRB activates JAK1, SRC, GAB1, PLCG1/PLCG2 and SHC1 group.
- NF1 inhibits HRAS/KRAS/NRAS (this link is lost in the disease state).
- FGF2 activates FGFR2/FGFR3.
- FGFR2/FGFR3 activates JAK1, SRC, GAB1, PLCG1/PLCG2 and SHC1 group.
- GAS6 activates AXL.
- AXL activates JAK1, SRC, GAB1, PLCG1/PLCG2 and SHC1 group.
- IL6 activates IL6R.
- IL6R activates JAK1, SRC, GAB1, PLCG1/PLCG2 and SHC1 group.

Genes:
- PIK3CB (101027982): phosphatidylinositol 4,5-bisphosphate 3-kinase catalytic subunit beta isoform isoform X1 [K00922; EC 2.7.1.153]
- PIK3CA (101029768): phosphatidylinositol 4,5-bisphosphate 3-kinase catalytic subunit alpha isoform [K00922; EC 2.7.1.153]
- PIK3CD (101052779): phosphatidylinositol 4,5-bisphosphate 3-kinase catalytic subunit delta isoform isoform X1 [K00922; EC 2.7.1.153]
- PTEN (101039215): phosphatidylinositol 3,4,5-trisphosphate 3-phosphatase and dual-specificity protein phosphatase PTEN [K01110; EC 3.1.3.16, 3.1.3.48, 3.1.3.67]
- PLCG1 (101046976): LOW QUALITY PROTEIN: 1-phosphatidylinositol 4,5-bisphosphate phosphodiesterase gamma-1 [K01116; EC 3.1.4.11]
- BAD (101049631): bcl2-associated agonist of cell death [K02158]
- BAX (101050177): apoptosis regulator BAX [K02159]
- BCL2 (101051366): apoptosis regulator Bcl-2 [K02161]
- PIK3R1 (101032496): phosphatidylinositol 3-kinase regulatory subunit alpha isoform X1 [K02649]
- PIK3R2 (101033359): phosphatidylinositol 3-kinase regulatory subunit beta [K02649]
- PIK3R3 (101050592): phosphatidylinositol 3-kinase regulatory subunit gamma isoform X1 [K02649]
- PRKCA (101046010): protein kinase C alpha type isoform X1 [K02677; EC 2.7.11.13]
- HRAS (101047663): GTPase HRas isoform X2 [K02833]
- RPS6 (101038852): 40S ribosomal protein S6 [K02991]
- GSK3B (101051107): glycogen synthase kinase-3 beta isoform X2 [K03083; EC 2.7.11.26]
- SOS1 (101036943): son of sevenless homolog 1 [K03099]
- SOS2 (101046427): son of sevenless homolog 2 [K03099]
- EIF4E1B (101031713): eukaryotic translation initiation factor 4E type 1B [K03259]
- EIF4E (101043550): eukaryotic translation initiation factor 4E [K03259]
- EIF4E2 (101048462): eukaryotic translation initiation factor 4E type 2 isoform X1 [K03259]
- EGF (101052478): pro-epidermal growth factor [K04357]
- PDGFA (101034511): platelet-derived growth factor subunit A isoform X6 [K04359]
- EGFR (101047461): epidermal growth factor receptor [K04361; EC 2.7.10.1]
- PDGFRA (101040156): platelet-derived growth factor receptor alpha isoform X1 [K04363; EC 2.7.10.1]
- GRB2 (101038666): growth factor receptor-bound protein 2 [K04364]
- BRAF (101052142): serine/threonine-protein kinase B-raf isoform X2 [K04365; EC 2.7.11.1]
- RAF1 (101054052): RAF proto-oncogene serine/threonine-protein kinase isoform X2 [K04366; EC 2.7.11.1]
- MAP2K1 (101040361): dual specificity mitogen-activated protein kinase kinase 1 [K04368; EC 2.7.12.2]
- MAP2K2 (101036151): dual specificity mitogen-activated protein kinase kinase 2 [K04369; EC 2.7.12.2]
- MAPK3 (101038546): mitogen-activated protein kinase 3 [K04371; EC 2.7.11.24]
- MAPK1 (101043202): mitogen-activated protein kinase 1 [K04371; EC 2.7.11.24]
- AKT1 (101034861): RAC-alpha serine/threonine-protein kinase [K04456; EC 2.7.11.1]
- AKT2 (101040766): RAC-beta serine/threonine-protein kinase isoform X1 [K04456; EC 2.7.11.1]
- AKT3 (101045714): RAC-gamma serine/threonine-protein kinase isoform X1 [K04456; EC 2.7.11.1]
- BCL2L1 (101039294): bcl-2-like protein 1 isoform X1 [K04570]
- RPS6KB2 (101033758): ribosomal protein S6 kinase beta-2 isoform X1 [K04688; EC 2.7.11.1]
- RPS6KB1 (101038541): ribosomal protein S6 kinase beta-1 isoform X1 [K04688; EC 2.7.11.1]
- STAT3 (101049662): signal transducer and activator of transcription 3 [K04692]
- IL6R (101037958): interleukin-6 receptor subunit alpha [K05055]
- ERBB2 (101043415): receptor tyrosine-protein kinase erbB-2 isoform X2 [K05083; EC 2.7.10.1]
- ERBB3 (101030064): receptor tyrosine-protein kinase erbB-3 [K05084; EC 2.7.10.1]
- IGF1R (101039763): insulin-like growth factor 1 receptor isoform X1 [K05087; EC 2.7.10.1]
- PDGFRB (101040158): platelet-derived growth factor receptor beta [K05089; EC 2.7.10.1]
- FGFR2 (101033845): fibroblast growth factor receptor 2 isoform X11 [K05093; EC 2.7.10.1]
- FGFR3 (101051421): fibroblast growth factor receptor 3 isoform X1 [K05094; EC 2.7.10.1]
- KDR (101036336): vascular endothelial growth factor receptor 2 [K05098; EC 2.7.10.1]
- MET (101038696): hepatocyte growth factor receptor isoform X2 [K05099; EC 2.7.10.1]
- AXL (101042463): tyrosine-protein kinase receptor UFO isoform X1 [K05115; EC 2.7.10.1]
- IL6 (101034757): interleukin-6 [K05405]
- VEGFA (101032691): vascular endothelial growth factor A isoform X1 [K05448]
- PDGFC (101038849): platelet-derived growth factor C isoform X1 [K05450]
- PDGFD (101049234): platelet-derived growth factor D isoform X1 [K05450]
- NRG1 (101049107): pro-neuregulin-1, membrane-bound isoform isoform X2 [K05455]
- NRG2 (101034338): pro-neuregulin-2, membrane-bound isoform [K05456]
- IGF1 (101036963): insulin-like growth factor I isoform X3 [K05459]
- HGF (101045517): hepatocyte growth factor isoform X1 [K05460]
- GAS6 (101051930): growth arrest-specific protein 6 [K05464]
- SRC (101051959): proto-oncogene tyrosine-protein kinase Src isoform X1 [K05704; EC 2.7.10.2]
- PLCG2 (101030999): 1-phosphatidylinositol 4,5-bisphosphate phosphodiesterase gamma-2 [K05859; EC 3.1.4.11]
- SHC1 (101038895): SHC-transforming protein 1 [K06279]
- 101047748: SHC-transforming protein 1 [K06279]
- MTOR (101047083): serine/threonine-protein kinase mTOR [K07203; EC 2.7.11.1]
- EIF4EBP1 (101029508): eukaryotic translation initiation factor 4E-binding protein 1 [K07205]
- 101030055: eukaryotic translation initiation factor 4E binding protein 1 [K07205]
- KRAS (101047035): GTPase KRas isoform X1 [K07827]
- NRAS (101036877): GTPase NRas [K07828]
- NF1 (101034855): neurofibromin isoform X1 [K08052]
- TGFA (101045311): protransforming growth factor alpha isoform X1 [K08774]
- ARAF (101043605): serine/threonine-protein kinase A-Raf [K08845; EC 2.7.11.1]
- FOXO3 (101039948): forkhead box protein O3 [K09408]
- GAB1 (101040995): GRB2-associated-binding protein 1 isoform X4 [K09593]
- JAK1 (101031615): tyrosine-protein kinase JAK1 [K11217; EC 2.7.10.2]
- BCL2L11 (101043528): bcl-2-like protein 11 isoform X1 [K16341]
- PDGFB (101043776): platelet-derived growth factor subunit B isoform X1 [K17386]
- SHC2 (101048523): SHC-transforming protein 2 [K17447]
- SHC3 (101028764): SHC-transforming protein 3 [K17448]
- SHC4 (101032627): SHC-transforming protein 4 [K17449]
- FGF2 (101030554): fibroblast growth factor 2 [K18497]
- PRKCB (101039384): protein kinase C beta type isoform X1 [K19662; EC 2.7.11.13]
- PRKCG (101032613): protein kinase C gamma type [K19663; EC 2.7.11.13]
